Fructose and mannose metabolism in Pyrinomonas methylaliphatogenes type strain K22
Subsystem of EMBL GEMs Pyrinomonas methylaliphatogenes type strain K22, a genome-scale metabolic model of Pyrinomonas methylaliphatogenes type strain K22. It holds 3 reactions and 5 genes.
The model file names no subsystems; reactions are grouped by the subsystem or pathway that their identifiers have in BiGG, VMH, KEGG or MetaCyc, so a group may be only a fragment of its pathway.

- GTP + H+ + D-Mannose 1-phosphate => GDP-D-mannose + Diphosphate in the cytosol. Mannose 1 phosphate guanylyltransferase (EC 2.7.7.13), encoded by WP_041975239.1 or WP_041975320.1 or WP_083437576.1.
- H+ [extracellular space] + L-Rhamnose [extracellular space] => H+ [cytosol] + L-Rhamnose [cytosol]. L-rhamnose transport via proton symport, no gene assigned.
- NAD+ + D-Sorbitol => D-Fructose + H+ + NADH in the cytosol. D sorbitol dehydrogenase  D fructose producing (EC 1.1.1.15), encoded by WP_041973942.1 or WP_041974210.1.

Genes: WP_041975239.1, WP_041975320.1, WP_083437576.1, WP_041973942.1, WP_041974210.1